L-lysine degradation via saccharopine pathway in Wohlfahrtiimonas chitiniclastica SH04

Class: Amino-acid degradation. Proteins placed by automatic annotation (unreviewed entries).

Sub-pathway: glutaryl-CoA from L-lysine
Step 6 of 6: dihydrolipoyllysine-residue succinyltransferase (EC 2.3.1.61). Genes: F387_00758 (L8XYZ0)
  N(6)-[(R)-dihydrolipoyl]-L-lysyl-[protein] + succinyl-CoA = N(6)-[(R)-S(8)-succinyldihydrolipoyl]-L-lysyl-[protein] + CoA [RHEA:15213]
